Pathway: Phenylalanine metabolism - Aerococcus loyolae
KEGG pathway aloy00360
Organism: Aerococcus loyolae (Prokaryotes > Bacteria > Bacilli > Aerococcus)
The steps and any description are KEGG's general ones. This genome's genes are matched to them by orthology.
Class: Metabolism > Amino acid metabolism

[Reactions]
2-(1,2-Epoxy-1,2-dihydrophenyl)acetyl-CoA <=> 2-Oxepin-2(3H)-ylideneacetyl-CoA (R09837, EC 5.3.3.18). Catalysed by 2-(1,2-epoxy-1,2-dihydrophenyl)acetyl-CoA isomerase: CJ190_008795.
3-Oxo-5,6-dehydrosuberyl-CoA => 5-Carboxy-2-pentenoyl-CoA. 3-Oxo-5,6-dehydrosuberyl-CoA + CoA <=> 5-Carboxy-2-pentenoyl-CoA + Acetyl-CoA (R09839, EC 2.3.1.223). Catalysed by 2-(1,2-epoxy-1,2-dihydrophenyl)acetyl-CoA isomerase: CJ190_008795.
(3S)-3-Hydroxyadipyl-CoA => 3-Oxoadipyl-CoA. (3S)-3-Hydroxyadipyl-CoA + NAD+ <=> 3-Oxoadipyl-CoA + NADH + H+ (R06941, EC 1.1.1.157). Catalysed by 3-hydroxybutyryl-CoA dehydrogenase: CJ190_009175.
2-Phenylacetamide => Phenylacetic acid. 2-Phenylacetamide + H2O <=> Phenylacetic acid + Ammonia (R02540, EC 3.5.1.4). Catalysed by amidase: CJ190_001065.
